EMBL GEMs Methyloceanibacter methanicus R 67174: Pentose phosphate pathway
Organism: Methyloceanibacter methanicus R 67174
11 reactions and 8 genes.
The model file names no subsystems; reactions are grouped by the subsystem or pathway that their identifiers have in BiGG, VMH, KEGG or MetaCyc, so a group may be only a fragment of its pathway.

reaction | equation | compartment | EC | gene rule | PMID
Glucose 6-phosphate dehydrogenase | D-Glucose 6-phosphate + NADP+ <-> 6-phospho-D-glucono-1,5-lactone + H+ + NADPH | cytosol | 1.1.1.49 | WP_069438326.1 | -
6-phosphogluconolactonase | 6-phospho-D-glucono-1,5-lactone + H2O -> 6-Phospho-D-gluconate + H+ | cytosol | 3.1.1.31 | WP_069438320.1 | -
Phosphogluconate dehydrogenase | 6-Phospho-D-gluconate + NADP+ -> CO2 + NADPH + D-Ribulose 5-phosphate | cytosol | 1.1.1.44 | WP_069438327.1 | -
Ribulose 5-phosphate 3-epimerase | D-Ribulose 5-phosphate <-> D-Xylulose 5-phosphate | cytosol | 5.1.3.1 | WP_069438321.1 | -
Transketolase | Alpha-D-Ribose 5-phosphate + D-Xylulose 5-phosphate <-> Glyceraldehyde 3-phosphate + Sedoheptulose 7-phosphate | cytosol | 2.2.1.1 | WP_069437520.1 or WP_069438470.1 | -
Transaldolase | Glyceraldehyde 3-phosphate + Sedoheptulose 7-phosphate <-> D-Erythrose 4-phosphate + D-Fructose 6-phosphate | cytosol | 2.2.1.2 | WP_069438324.1 | -
Sedoheptulose 1,7-bisphosphate D-glyceraldehyde-3-phosphate-lyase | Sedoheptulose 1,7-bisphosphate <-> Dihydroxyacetone phosphate + D-Erythrose 4-phosphate | cytosol | 4.1.2.13 | - | -
Transketolase | D-Erythrose 4-phosphate + D-Xylulose 5-phosphate <-> D-Fructose 6-phosphate + Glyceraldehyde 3-phosphate | cytosol | 2.2.1.1 | WP_069437520.1 or WP_069438470.1 | -
Phosphofructokinase (s7p) | ATP + Sedoheptulose 7-phosphate -> ADP + H+ + Sedoheptulose 1,7-bisphosphate | cytosol | 2.7.1.11 | WP_083240454.1 | -
Glucose 6 phosphate isomerase | D-Glucose 6-phosphate <-> Beta D glucose 6 phosphate | cytosol | 5.3.1.9 | - | -
Beta-D-Glucose-6-phosphate NADP+ 1-oxoreductase | NADP+ + Beta D glucose 6 phosphate -> 6-phospho-D-glucono-1,5-lactone + H+ + NADPH | cytosol | 1.1.1.49 | WP_069438326.1 | -

Genes: WP_069438326.1, WP_069438327.1, WP_083240454.1, WP_069438320.1, WP_069438321.1, WP_069438324.1, WP_069437520.1, WP_069438470.1